A KEGG organism pathway
Organism: Aspergillus flavus (Eukaryotes > Fungi > Ascomycetes > Eurotiomycetes)
Genes are placed on KEGG's reference pathway by orthology. The organism may not use every step.

[Reaction sequence 1]
Step 1: 2-Oxoglutarate + Acetyl-CoA => (R)-2-Hydroxybutane-1,2,4-tricarboxylate. Acetyl-CoA + H2O + 2-Oxoglutarate <=> (R)-2-Hydroxybutane-1,2,4-tricarboxylate + CoA (R00271, EC 2.3.3.14). Catalysed by homocitrate synthase: AFLA_000502, AFLA_009184.
Step 2: (R)-2-Hydroxybutane-1,2,4-tricarboxylate <=> (Z)-But-1-ene-1,2,4-tricarboxylate. (R)-2-Hydroxybutane-1,2,4-tricarboxylate <=> (Z)-But-1-ene-1,2,4-tricarboxylate + H2O (R03444, EC 4.2.1.-). Catalysed by homoaconitase: AFLA_012598.
Step 3: (Z)-But-1-ene-1,2,4-tricarboxylate <=> Homoisocitrate. Homoisocitrate <=> (Z)-But-1-ene-1,2,4-tricarboxylate + H2O (R04371, EC 4.2.1.36). Catalysed by homoaconitate hydratase: AFLA_004530.
Step 4: Homoisocitrate <=> 2-Oxoadipate. Homoisocitrate + NAD+ <=> 2-Oxoadipate + CO2 + NADH + H+ (R01934, EC 1.1.1.87). Catalysed by homoisocitrate dehydrogenase: AFLA_004390.
Step 5: 2-Oxoadipate <=> L-2-Aminoadipate. L-2-Aminoadipate + 2-Oxoglutarate <=> 2-Oxoadipate + L-Glutamate (R01939, EC 2.6.1.39). Catalysed by aromatic amino acid aminotransferase I / 2-aminoadipate transaminase: AFLA_006053, AFLA_006709, AFLA_010210.
Step 6: L-2-Aminoadipate => L-2-Aminoadipate adenylate. L-2-Aminoadipate + ATP <=> L-2-Aminoadipate adenylate + Diphosphate (R03098, EC 1.2.1.95). Catalysed by L-2-aminoadipate reductase: AFLA_000572.
Step 7: L-2-Aminoadipate adenylate => alpha-Aminoadipoyl-S-acyl enzyme. L-2-Aminoadipate adenylate + Holo-Lys2 <=> alpha-Aminoadipoyl-S-acyl enzyme + AMP (R04863, EC 1.2.1.95). Catalysed by L-2-aminoadipate reductase: AFLA_000572.
Step 8: alpha-Aminoadipoyl-S-acyl enzyme => L-2-Aminoadipate 6-semialdehyde. alpha-Aminoadipoyl-S-acyl enzyme + NADPH + H+ <=> L-2-Aminoadipate 6-semialdehyde + Holo-Lys2 + NADP+ (R04390, EC 1.2.1.95). Catalysed by L-2-aminoadipate reductase: AFLA_000572.
Step 9: L-2-Aminoadipate 6-semialdehyde <=> N6-(L-1,3-Dicarboxypropyl)-L-lysine. N6-(L-1,3-Dicarboxypropyl)-L-lysine + NADP+ + H2O <=> L-Glutamate + L-2-Aminoadipate 6-semialdehyde + NADPH + H+ (R02315, EC 1.5.1.10). Catalysed by saccharopine dehydrogenase (NADP+, L-glutamate forming): AFLA_000585, AFLA_008579.
Step 10: N6-(L-1,3-Dicarboxypropyl)-L-lysine <=> L-Lysine. N6-(L-1,3-Dicarboxypropyl)-L-lysine + NAD+ + H2O <=> L-Lysine + 2-Oxoglutarate + NADH + H+ (R00715, EC 1.5.1.7). Catalysed by saccharopine dehydrogenase (NAD+, L-lysine forming): AFLA_000953.

[Further reactions]
L-Aspartate => 4-Phospho-L-aspartate. ATP + L-Aspartate <=> ADP + 4-Phospho-L-aspartate (R00480, EC 2.7.2.4). Catalysed by aspartate kinase: AFLA_010667.
4-Phospho-L-aspartate => L-Aspartate 4-semialdehyde. L-Aspartate 4-semialdehyde + Orthophosphate + NADP+ <=> 4-Phospho-L-aspartate + NADPH + H+ (R02291, EC 1.2.1.11). Catalysed by aspartate-semialdehyde dehydrogenase: AFLA_010352.
L-Aspartate 4-semialdehyde => (2S,4S)-4-Hydroxy-2,3,4,5-tetrahydrodipicolinate. L-Aspartate 4-semialdehyde + Pyruvate <=> (2S,4S)-4-Hydroxy-2,3,4,5-tetrahydrodipicolinate + H2O (R10147, EC 4.3.3.7). Catalysed by 4-hydroxy-tetrahydrodipicolinate synthase: AFLA_000238.
L-Homoserine <=> L-Aspartate 4-semialdehyde. L-Homoserine + NAD+ <=> L-Aspartate 4-semialdehyde + NADH + H+ (R01773, EC 1.1.1.3). Catalysed by homoserine dehydrogenase: AFLA_000963, AFLA_011220.
L-Homoserine <=> L-Aspartate 4-semialdehyde. L-Homoserine + NADP+ <=> L-Aspartate 4-semialdehyde + NADPH + H+ (R01775, EC 1.1.1.3). Catalysed by homoserine dehydrogenase: AFLA_000963, AFLA_011220.

[Compounds on the reference map, across all species]
Acetyl-CoA; 2-Oxoglutarate; L-Lysine; L-Aspartate; L-Homoserine; 2-Oxoadipate; L-Aspartate 4-semialdehyde; N6-(L-1,3-Dicarboxypropyl)-L-lysine; LL-2,6-Diaminoheptanedioate; meso-2,6-Diaminoheptanedioate; L-2-Aminoadipate; (R)-2-Hydroxybutane-1,2,4-tricarboxylate; 4-Phospho-L-aspartate; L-2-Amino-6-oxoheptanedioate; 2,3,4,5-Tetrahydrodipicolinate; (Z)-But-1-ene-1,2,4-tricarboxylate; L-2-Aminoadipate 6-semialdehyde; N6-Acetyl-LL-2,6-diaminoheptanedioate; N-Succinyl-LL-2,6-diaminoheptanedioate; N-Succinyl-2-L-amino-6-oxoheptanedioate; UDP-N-acetylmuramoyl-L-alanyl-gamma-D-glutamyl-meso-2,6-diaminopimelate; UDP-N-acetylmuramoyl-L-alanyl-D-glutamyl-6-carboxy-L-lysyl-D-alanyl-D-alanine; alpha-Aminoadipoyl-S-acyl enzyme; N-Acetyl-L-2-amino-6-oxopimelate; L-2-Aminoadipate adenylate; Homoisocitrate; L-Pyrrolysine; LysW-gamma-L-alpha-aminoadipate; LysW-gamma-L-alpha-aminoadipyl 6-phosphate; LysW-gamma-L-alpha-aminoadipate 6-semialdehyde; LysW-gamma-L-lysine; (2S,4S)-4-Hydroxy-2,3,4,5-tetrahydrodipicolinate; (2R,3R)-3-Methylornithine; (2R,3R)-3-Methylornithinyl-N6-lysine; (2R,3R)-3-Methylglutamyl-5-semialdehyde-N6-lysine

Name of this pathway: Lysine biosynthesis - Aspergillus flavus
KEGG pathway afv00300
Class: Metabolism > Amino acid metabolism

[Modules complete in this genome]
Lysine biosynthesis, AAA pathway, 2-oxoglutarate => 2-aminoadipate => lysine (M00030)
Lysine biosynthesis, 2-oxoglutarate => 2-oxoadipate (M00433)

[Related pathways]
Glycolysis / Gluconeogenesis; Citrate cycle (TCA cycle); Alanine, aspartate and glutamate metabolism; Glycine, serine and threonine metabolism; Lysine degradation; Pyruvate metabolism
